Lipid metabolism > fatty acid metabolism > acetyl-CoA carboxylation
Manihot esculenta, MapMan bin assignment (MapMan store resource 540)

Identifier: 5.1.3
Parent bin: Lipid metabolism > fatty acid metabolism
Child terms with annotated genes: Lipid metabolism > fatty acid metabolism > acetyl-CoA carboxylation > monomeric acetyl-CoA carboxylase (ACC) (2); Lipid metabolism > fatty acid metabolism > acetyl-CoA carboxylation > polymeric acetyl-CoA carboxylase complex (16)

Lipid metabolism > fatty acid metabolism > acetyl-CoA carboxylation > monomeric acetyl-CoA carboxylase (ACC) (2):
- LOC110607158 (acetyl-CoA carboxylase 1)
- LOC110610012 (acetyl-CoA carboxylase 1)

Lipid metabolism > fatty acid metabolism > acetyl-CoA carboxylation > polymeric acetyl-CoA carboxylase complex (16):
- accD (acetyl-CoA carboxylase beta subunit)
- LOC110607110 (uncharacterized LOC110607110)
- LOC110608585 (biotin carboxyl carrier protein of acetyl-CoA carboxylase 2, chloroplastic)
- LOC110609438 (biotin carboxylase 1, chloroplastic)
- LOC110613833 (biotin carboxyl carrier protein of acetyl-CoA carboxylase)
- LOC110615649 (uncharacterized LOC110615649)
- LOC110618459 (biotin carboxyl carrier protein of acetyl-CoA carboxylase)
- LOC110620789 (acetyl-coenzyme A carboxylase carboxyl transferase subunit alpha, chloroplastic)
- LOC110622282 (acetyl-coenzyme A carboxylase carboxyl transferase subunit alpha, chloroplastic)
- LOC110622637 (uncharacterized LOC110622637)
- LOC110624081 (biotin carboxyl carrier protein of acetyl-CoA carboxylase)
- LOC110625745 (biotin carboxyl carrier protein of acetyl-CoA carboxylase)
- LOC110627370 (biotin carboxyl carrier protein of acetyl-CoA carboxylase 1, chloroplastic)
- LOC110629025 (biotin carboxyl carrier protein of acetyl-CoA carboxylase 1, chloroplastic)
- LOC110630307 (biotin carboxyl carrier protein of acetyl-CoA carboxylase, chloroplastic)
- manes.08g161300
